EMBL GEMs Pararhizobium polonicum F5 1: Fatty Acid Metabolism
Organism: Pararhizobium polonicum F5 1
5 reactions.
The model file names no subsystems; reactions are grouped by the subsystem or pathway that their identifiers have in BiGG, VMH, KEGG or MetaCyc, so a group may be only a fragment of its pathway.

1. FAO11
   ATP + 8 Coenzyme A + 6 Flavin adenine dinucleotide oxidized + 7 H2O + Hexadecenoate (n-C16:1) + 7 Nicotinamide adenine dinucleotide => 8 Acetyl-CoA + AMP + 6 Flavin adenine dinucleotide reduced + 7 H+ + 7 Nicotinamide adenine dinucleotide - reduced + Diphosphate  (cytosol)

2. Fatty acid oxidation (n-C16:0)
   ATP + 8 Coenzyme A + 7 Flavin adenine dinucleotide oxidized + 7 H2O + Hexadecanoate (n-C16:0) + 7 Nicotinamide adenine dinucleotide => 8 Acetyl-CoA + AMP + 7 Flavin adenine dinucleotide reduced + 7 H+ + 7 Nicotinamide adenine dinucleotide - reduced + Diphosphate  (cytosol)

3. Fatty acid synthase  n C120, EC 2.3.1.85
   Decanoate (n-C10:0) + 3 H+ + Malonyl-CoA + 2 Nicotinamide adenine dinucleotide phosphate - reduced => CO2 + Coenzyme A + Dodecanoate (n-C12:0) + H2O + 2 Nicotinamide adenine dinucleotide phosphate  (cytosol)

4. PLIPA1E180, EC 3.1.1.32
   H2O + Phosphatidylethanolamine (dioctadecanoyl, n-C18:0) => 2-Acyl-sn-glycero-3-phosphoethanolamine (n-C18:0) + H+ + Octadecanoate (n-C18:0)  (cytosol)

5. FAS200
   3 H+ + Malonyl-CoA + 2 Nicotinamide adenine dinucleotide phosphate - reduced + Octadecanoate (n-C18:0) => CO2 + Coenzyme A + H2O + 2 Nicotinamide adenine dinucleotide phosphate + Arachidic acid  (cytosol)